A KEGG organism pathway
Organism: Kluyveromyces lactis (Eukaryotes > Fungi > Ascomycetes > Saccharomycetes)
Genes are placed on KEGG's reference pathway by orthology. The organism may not use every step.

## Reactions
* D-Glucuronate <=> L-Gulonate. L-Gulonate + NADP+ <=> D-Glucuronate + NADPH + H+ (R01481, EC 1.1.1.2). Catalysed by alcohol dehydrogenase (NADP+): KLLA0_E19889g.
* Xylitol <=> D-Xylulose. Xylitol + NAD+ <=> D-Xylulose + NADH + H+ (R01896, EC 1.1.1.9). Catalysed by D-xylulose reductase: KLLA0_D05511g.
* D-Xylulose <=> D-Xylulose 5-phosphate. ATP + D-Xylulose <=> ADP + D-Xylulose 5-phosphate (R01639, EC 2.7.1.17). Catalysed by xylulokinase: KLLA0_E09769g.
* D-Glucose 1-phosphate => UDP-glucose. UTP + D-Glucose 1-phosphate <=> Diphosphate + UDP-glucose (R00289, EC 2.7.7.9). Catalysed by UTP--glucose-1-phosphate uridylyltransferase: KLLA0_F25652g.
* Xylitol <=> D-Xylose. Xylitol + NADP+ <=> D-Xylose + NADPH + H+ (R01431, EC 1.1.1.307, 1.1.1.431). Catalysed by D-xylose reductase: KLLA0_E21627g.
* D-Xylose => Xylitol. Xylitol + NAD+ <=> D-Xylose + NADH + H+ (R09477, EC 1.1.1.307, 1.1.1.430). Catalysed by D-xylose reductase: KLLA0_E21627g.
* D-Ribulose 5-phosphate <=> D-Xylulose 5-phosphate (R01529, EC 5.1.3.1). Catalysed by ribulose-phosphate 3-epimerase: KLLA0_E15071g.
* D-Ribulose <=> D-Ribulose 5-phosphate. ATP + D-Ribulose <=> ADP + D-Ribulose 5-phosphate (R01526, EC 2.7.1.47). Catalysed by D-ribulokinase: KLLA0_F19041g.
* D-Arabitol <=> D-Ribulose. D-Arabitol + NAD+ <=> D-Ribulose + NADH + H+ (R07134, EC 1.1.1.250). Catalysed by D-arabinitol 2-dehydrogenase: KLLA0_A11352g.

This pathway is Pentose and glucuronate interconversions - Kluyveromyces lactis.
KEGG pathway kla00040
Class: Metabolism > Carbohydrate metabolism
